# Two-component system - Pseudodesulfovibrio thermohalotolerans
KEGG pathway pthe02020
Organism: Pseudodesulfovibrio thermohalotolerans (Prokaryotes > Bacteria > Thermodesulfobacteriota > Pseudodesulfovibrio)
The steps and any description are KEGG's general ones. This genome's genes are matched to them by orthology.
Only part of this genome's gene assignments is listed here.
Class: Environmental Information Processing > Signal transduction

[Interactions and regulation (reference wiring, genes placed by orthology)]
* Orthophosphate is linked to LF599_02335 [phoR] (relation type not given).
* Oxygen is linked to LF599_03680 [resE] (relation type not given).
* Nitrogen is linked to LF599_00700 [ntrY] (relation type not given).
* Succinate/(S)-Malate/L-Aspartate is linked to LF599_03000 [dctB] (relation type not given).
* The complex of LF599_05600 [cheA]/LF599_07975 [cheA] + LF599_02230 [mcp]/LF599_10270 [mcp]/LF599_16660 [mcp] activates LF599_07655 [cheB]/LF599_07980 [cheB] by phosphorylation.
* LF599_07655 [cheB]/LF599_07980 [cheB] inhibits LF599_02230 [mcp]/LF599_10270 [mcp]/LF599_16660 [mcp] by demethylation.
* LF599_01825 [cheR]/LF599_07665 [cheR] activates LF599_02230 [mcp]/LF599_10270 [mcp]/LF599_16660 [mcp] by methylation.

[Genes]
* LF599_17835: cytochrome ubiquinol oxidase subunit I [K00425; EC 7.1.1.7]
* cydB (LF599_17840): cytochrome d ubiquinol oxidase subunit II [K00426; EC 7.1.1.7]
* LF599_01825: protein-glutamate O-methyltransferase [K00575; EC 2.1.1.80]
* LF599_07665: protein-glutamate O-methyltransferase CheR [K00575; EC 2.1.1.80]
* glnD (LF599_17655): [protein-PII] uridylyltransferase [K00990; EC 2.7.7.59]
* LF599_14940: alkaline phosphatase [K01077; EC 3.1.3.1]
* LF599_00510: glutamine synthetase family protein [K01915; EC 6.3.1.2]
* LF599_03125: glutamine synthetase III [K01915; EC 6.3.1.2]
* LF599_13135: polysaccharide biosynthesis\/export family protein [K01991]
* LF599_17580: PstS family phosphate ABC transporter substrate-binding protein [K02040]
* LF599_17955: phosphate ABC transporter substrate-binding protein [K02040]
* cpaB (LF599_03280): pilus assembly protein CpaB [K02279]
* LF599_03300: CpaF family protein [K02283; EC 7.4.2.8]
* flgM (LF599_06445): negative regulator of flagellin synthesis FlgM [K02398]
* LF599_06975: MotA\/TolQ\/ExbB proton channel family protein [K02556]
* LF599_08805: MotA\/TolQ\/ExbB proton channel family protein [K02556]
* LF599_10100: MotA\/TolQ\/ExbB proton channel family protein [K02556]
* LF599_16010: MotA\/TolQ\/ExbB proton channel family protein [K02556]
* LF599_05240: sigma 54-interacting transcriptional regulator [K02584]
* LF599_13790: sigma 54-interacting transcriptional regulator [K02584]
* rpoN (LF599_09850): RNA polymerase sigma-54 factor [K03092]
* LF599_02230: methyl-accepting chemotaxis protein [K03406]
* LF599_10270: bacteriohemerythrin [K03406]
* LF599_16660: methyl-accepting chemotaxis protein [K03406]
* LF599_05600: chemotaxis protein CheW [K03407; EC 2.7.13.3]
* LF599_07975: chemotaxis protein CheA [K03407; EC 2.7.13.3]
* LF599_07655: chemotaxis response regulator protein-glutamate methylesterase [K03412; EC 3.1.1.61, 3.5.1.44]
* LF599_07980: chemotaxis response regulator protein-glutamate methylesterase [K03412; EC 3.1.1.61, 3.5.1.44]
* csrA (LF599_06435): carbon storage regulator [K03563]
* LF599_04545: Do family serine endopeptidase [K04771; EC 3.4.21.107]
* LF599_02335: ATP-binding protein [K07636; EC 2.7.13.3]
* LF599_03680: HAMP domain-containing sensor histidine kinase [K07651; EC 2.7.13.3]
* LF599_03905: efflux RND transporter permease subunit [K07788]
* LF599_03910: efflux RND transporter periplasmic adaptor subunit [K07799]
* LF599_04010: molybdopterin-dependent oxidoreductase [K08357]
* LF599_04000: 4Fe-4S dicluster domain-containing protein [K08358]
* LF599_03000: ATP-binding protein [K10125; EC 2.7.13.3]
* LF599_02720: ATP-binding protein [K11383; EC 2.7.13.3]
* LF599_00160: C4-dicarboxylate TRAP transporter substrate-binding protein [K11688]
* LF599_01190: TRAP transporter substrate-binding protein [K11688]
* LF599_02465: TRAP transporter substrate-binding protein [K11688]
* LF599_13300: TRAP transporter substrate-binding protein [K11688]
* LF599_14060: DctP family TRAP transporter solute-binding subunit [K11688]
* LF599_14725: TRAP transporter substrate-binding protein [K11688]
* LF599_14730: TRAP transporter substrate-binding protein [K11688]
* LF599_00165: TRAP transporter small permease [K11689]
* LF599_01185: TRAP transporter small permease [K11689]
* LF599_02460: TRAP transporter small permease [K11689]
* LF599_14050: TRAP transporter small permease [K11689]
* LF599_14735: TRAP transporter small permease [K11689]
* LF599_00170: TRAP transporter large permease [K11690]
* LF599_01180: TRAP transporter large permease [K11690]
* LF599_02455: TRAP transporter large permease [K11690]
* LF599_14055: TRAP transporter large permease [K11690]
* LF599_14740: TRAP transporter large permease [K11690]
* LF599_10890: TolC family protein [K12340]
* LF599_13360: TolC family protein [K12340]
* LF599_00700: ATP-binding protein [K13598; EC 2.7.13.3]
* LF599_13305: TRAP transporter large permease subunit [K21393]
